Organism: Oryza sativa ssp. indica
Source: MapMan bin assignment (PLAZA 5.0)

Genes assigned to this bin (3):
- OsR498G0101592900.01
- OsR498G0305815000.01
- OsR498G0511409600.01

MapMan bin: Cell wall organisation > hemicellulose > xylan > modification and degradation > O-acetyltransferase (RWA)
Identifier: 21.2.2.2.1
Parent bin: Cell wall organisation > hemicellulose > xylan > modification and degradation
